EMBL GEMs Geminicoccus roseus DSM 18922: Glycine and Serine Metabolism
Organism: Geminicoccus roseus DSM 18922
9 reactions and 16 genes.
The model file names no subsystems; reactions are grouped by the subsystem or pathway that their identifiers have in BiGG, VMH, KEGG or MetaCyc, so a group may be only a fragment of its pathway.

1. D-serine dehydrogenase (DSERDHr)
   NADP+ + D-Serine <-> 2-Aminomalonate semialdehyde + H+ + NADPH  (cytosol)
   Genes: WP_027136130.1

2. L-serine dehydrogenase (LSERDHr), EC 1.1.1.276
   NADP+ + L-Serine <-> 2-Aminomalonate semialdehyde + H+ + NADPH  (cytosol)
   Genes: WP_027136130.1 or WP_027136236.1

3. Glycerate kinase (GLYCK2), EC 2.7.1.31
   ATP + (R)-Glycerate -> D-Glycerate 2-phosphate + ADP + H+  (cytosol)
   Genes: WP_027135005.1

4. Phosphoglycerate dehydrogenase (PGCD), EC 1.1.1.95
   3-Phospho-D-glycerate + NAD+ -> 3-Phosphohydroxypyruvate + H+ + NADH  (cytosol)
   Genes: WP_027133075.1 or WP_027133262.1 or WP_027133323.1 or WP_035485834.1 or WP_051328743.1 or WP_084506987.1

5. Phosphoserine transaminase (PSERT), EC 2.6.1.52
   3-Phosphohydroxypyruvate + L-Glutamate -> 2-Oxoglutarate + O-Phospho-L-serine  (cytosol)
   Genes: WP_027133076.1

6. Phosphoserine phosphatase (L-serine) (PSP_L), EC 3.1.3.3
   H2O + O-Phospho-L-serine -> Phosphate + L-Serine  (cytosol)
   Genes: WP_027134070.1

7. Glycine hydroxymethyltransferase, reversible (GHMT2r), EC 2.1.2.1
   L-Serine + 5,6,7,8-Tetrahydrofolate <-> Glycine + H2O + 5,10-Methylenetetrahydrofolate  (cytosol)
   Genes: WP_084506907.1

8. L-serine deaminase (SERD_L), EC 4.3.1.19
   L-Serine -> Ammonium + Pyruvate  (cytosol)
   Genes: WP_027133763.1 or WP_027135217.1 or WP_051328994.1

9. L-threonine dehydrogenase (THRD), EC 1.1.1.103
   NAD+ + L-Threonine -> L-2-Amino-3-oxobutanoate + H+ + NADH  (cytosol)
   Genes: WP_027136224.1